# Phenylalanine metabolism - Leptotrichia rugosa
KEGG pathway lrug00360
Organism: Leptotrichia rugosa (Prokaryotes > Bacteria > Fusobacteriota > Leptotrichia)
Derived from the reference map by orthology, which does not show that the pathway is active here.
Only part of this genome's gene assignments is listed here.
Class: Metabolism > Amino acid metabolism

Reactions
Phenylpyruvate <=> L-Phenylalanine. L-Phenylalanine + 2-Oxoglutarate <=> Phenylpyruvate + L-Glutamate (R00694, EC 2.6.1.9). Catalysed by histidinol-phosphate aminotransferase: hisC (AB8B22_05530).
